Lipoprotein biosynthesis (diacylglyceryl transfer) in Starkeya nomas

Class: Protein modification. Proteins placed by automatic annotation (unreviewed entries).

Member: phosphatidylglycerol--prolipoprotein diacylglyceryl transferase (EC 2.5.1.145). Genes: lgt (STARVERO_01896, A0A5S9NXP2)
  L-cysteinyl-[prolipoprotein] + a 1,2-diacyl-sn-glycero-3-phospho-(1'-sn-glycerol) = an S-1,2-diacyl-sn-glyceryl-L-cysteinyl-[prolipoprotein] + sn-glycerol 1-phosphate + H(+) [RHEA:56712]
